Cellular respiration > tricarboxylic acid cycle > succinyl-CoA ligase heterodimer > subunit alpha
Citrus clementina, MapMan bin assignment (PLAZA 5.0)

Identifier: 2.3.5.1
Parent bin: Cellular respiration > tricarboxylic acid cycle > succinyl-CoA ligase heterodimer

Genes assigned to this bin (2):
- LOC18045656 (succinate--CoA ligase [ADP-forming] subunit alpha-2, mitochondrial)
- LOC18047619 (succinate--CoA ligase [ADP-forming] subunit alpha, mitochondrial)
